Organism: Glycine max
Source: MapMan bin assignment (MapMan store resource 533)

Genes assigned to this bin (1):
- afr34319.1

MapMan bin: Protein biosynthesis > organelle machinery > mitochondrial ribosome biogenesis > small ribosomal subunit proteome > component uS4m
Identifier: 17.6.1.3.3
Parent bin: Protein biosynthesis > organelle machinery > mitochondrial ribosome biogenesis > small ribosomal subunit proteome
